Pyridoxine 5'-phosphate biosynthesis in Amycolatopsis orientalis

Class: Cofactor biosynthesis. Proteins placed by automatic annotation (unreviewed entries).

Sub-pathway: pyridoxine 5'-phosphate from D-erythrose 4-phosphate
Step 3 of 5: phosphoserine transaminase (EC 2.6.1.52). Genes: serC (SD37_04220, A0A193BRW1)
  4-(phosphooxy)-L-threonine + 2-oxoglutarate = (R)-3-hydroxy-2-oxo-4-phosphooxybutanoate + L-glutamate [RHEA:16573]
  O-phospho-L-serine + 2-oxoglutarate = 3-phosphooxypyruvate + L-glutamate [RHEA:14329]
